Organism: Beta vulgaris subsp. vulgaris
Source: MapMan bin assignment (MapMan store resource 534)

Genes assigned to this bin (1):
- bv5_111500_qset

MapMan bin: Protein homeostasis > ubiquitin-proteasome system > N-degron pathways > Pro/N-degron pathway > GID ubiquitination complex > N-recognin component GID4/GID10
Identifier: 19.2.1.3.1.4
Parent bin: Protein homeostasis > ubiquitin-proteasome system > N-degron pathways > Pro/N-degron pathway > GID ubiquitination complex
